A KEGG organism pathway
Organism: Pseudonocardia petroleophila (Prokaryotes > Bacteria > Actinomycetota > Pseudonocardia)
Genes are placed on KEGG's reference pathway by orthology. The organism may not use every step.

[Genes]
H6H00_08115: peptidylprolyl isomerase [K03767; EC 5.2.1.8]

This pathway is Viral life cycle - HIV-1 - Pseudonocardia petroleophila.
KEGG pathway ppel03250
Class: Genetic Information Processing > Information processing in viruses
